One subsystem of EMBL GEMs Nocardioides exalbidus DSM 22017, a genome-scale metabolic model of Nocardioides exalbidus DSM 22017: 4 reactions and 1 gene.
The model file names no subsystems; reactions are grouped by the subsystem or pathway that their identifiers have in BiGG, VMH, KEGG or MetaCyc, so a group may be only a fragment of its pathway.

1. Galactose 1 phosphate uridylyltransferase, EC 2.7.7.64
   Alpha-D-Galactose 1-phosphate + H+ + UTP <-> Diphosphate + UDPgalactose  (cytosol)

2. Raffinose galactohydrolase, EC 3.2.1.22
   H2O + Raffinose -> D-Galactose + Sucrose  (cytosol)
   Genes: WP_090967668.1

3. Beta-glucuronidase (tryptophanyl)
   H2O + Tryptophanyl-beta-D-glucuronide -> D-Glucuronate + H+ + L-Tryptophan  (cytosol)

4. Glucuronosyltransferase (tryptophanyl)
   L-Tryptophan + UDP-D-glucuronate <-> UDP + Tryptophanyl-beta-D-glucuronide  (cytosol)

Subsystem: Galactose metabolism